Organism: Xylanimonas allomyrinae. Proteins placed by automatic annotation (unreviewed entries).

Sub-pathway: 1,4-dihydroxy-2-naphthoate from chorismate
Step 2 of 7: 2-succinyl-5-enolpyruvyl-6-hydroxy-3-cyclohexene-1-carboxylic-acid synthase (EC 2.2.1.9). Genes: menD (ET495_15220, A0A4P6ER25)
  isochorismate + 2-oxoglutarate + H(+) = 5-enolpyruvoyl-6-hydroxy-2-succinyl-cyclohex-3-ene-1-carboxylate + CO2 [RHEA:25593]
Step 4 of 7: o-succinylbenzoate synthase (EC 4.2.1.113). Genes: menC (ET495_15215, A0A4P6ENP3)
  (1R,6R)-6-hydroxy-2-succinyl-cyclohexa-2,4-diene-1-carboxylate = 2-succinylbenzoate + H2O [RHEA:10196]
Step 6 of 7: 1,4-dihydroxy-2-naphthoyl-CoA synthase (EC 4.1.3.36). Genes: menB (ET495_15210, A0A4V0YEI5)
  2-succinylbenzoyl-CoA + H(+) = 1,4-dihydroxy-2-naphthoyl-CoA + H2O [RHEA:26562]

Pathway: 1,4-dihydroxy-2-naphthoate biosynthesis (quinol/quinone metabolism) in Xylanimonas allomyrinae.
